Pathway: Lysosome - Chryseobacterium gleum
KEGG pathway cgle04142
Organism: Chryseobacterium gleum (Prokaryotes > Bacteria > Bacteroidota > Chryseobacterium)
Genes are placed on KEGG's reference pathway by orthology. The organism may not use every step.
Class: Cellular Processes > Transport and catabolism

[Genes]
  xynC_1 (NCTC11432_00326): Glucuronoxylanase xynC precursor [K01201; EC 3.2.1.45]
  NCTC11432_00329: O-Glycosyl hydrolase [K01201; EC 3.2.1.45]
  NCTC11432_00283: Alpha-L-fucosidase [K01206; EC 3.2.1.51]
  NCTC11432_01766: Alpha-L-fucosidase [K01206; EC 3.2.1.51]
  exo_I (NCTC11432_05207): Beta-hexosaminidase [K12373; EC 3.2.1.52]
  csxA (NCTC11432_05220): Exo-beta-D-glucosaminidase precursor [K01192; EC 3.2.1.25]
  NCTC11432_05217: N(4)-(Beta-N-acetylglucosaminyl)-L-asparaginase precursor [K01444; EC 3.5.1.26]
  NCTC11432_01929: gliding motility-associated lipoprotein GldJ [K13444; EC 1.8.3.7]
